Cell cycle organisation > germline development > embryogenesis
Asparagus officinalis, MapMan bin assignment (PLAZA 5.0)

Identifier: 13.7.4
Parent bin: Cell cycle organisation > germline development
Child terms with annotated genes: Cell cycle organisation > germline development > embryogenesis > regulatory factor (GEX3) (1); Cell cycle organisation > germline development > embryogenesis > regulatory factor (GCD1) (1); Cell cycle organisation > germline development > embryogenesis > E3 ubiquitin protein ligase (RHF) (3)

Cell cycle organisation > germline development > embryogenesis > regulatory factor (GEX3) (1):
evm.TU.AsparagusV1_05.2604.V1.1

Cell cycle organisation > germline development > embryogenesis > regulatory factor (GCD1) (1):
- evm.TU.AsparagusV1_05.1465.V1.1

Cell cycle organisation > germline development > embryogenesis > E3 ubiquitin protein ligase (RHF) (3):
evm.TU.AsparagusV1_05.1646.V1.1, evm.TU.AsparagusV1_03.426.V1.1, evm.TU.AsparagusV1_01.3384.V1.1
